Acetyl-CoA biosynthesis in Hypsizygus marmoreus

Class: Metabolic intermediate biosynthesis. Proteins placed by automatic annotation (unreviewed entries).

Sub-pathway: acetyl-CoA from acetate
Step 1 of 2: acetate kinase (EC 2.7.2.1). Genes: B12J7.040 (Hypma_006809, A0A369JYC4)
  acetate + ATP = acetyl phosphate + ADP [RHEA:11352]
